Terpenoid backbone biosynthesis in Carnobacterium antarcticum
Subsystem of KBase model GCF_001483965.1, a genome-scale metabolic model of Carnobacterium antarcticum. It holds 12 reactions and 12 genes.
The model file names no subsystems; reactions are grouped by the subsystem or pathway that their identifiers have in BiGG, VMH, KEGG or MetaCyc, so a group may be only a fragment of its pathway.

reaction | equation | compartment | EC | gene rule | PMID
rxn03958_c0: 1-Deoxy-D-xylulose-5-phosphate isomeroreductase | NADP + 2-C-methyl-D-erythritol4-phosphate <=> NADPH + H+ + 1-deoxy-D-xylulose5-phosphate | cytosol | 1.1.1.267 | NY10_RS02515 | -
rxn03908_c0: ATP:4-(Cytidine 5'-diphospho)-2-C-methyl-D-erythritol 2-phosphotransferase | ATP + 4--cytidine5-diphospho-2-C-methyl-D-erythritol <=> ADP + H+ + 2-phospho-4--cytidine5-diphospho-2-C-methyl-D-erythritol | cytosol | 2.7.1.148 | NY10_RS08990 | -
rxn03910_c0: 2-Phospho-4-(cytidine 5'-diphospho)-2-C-methyl-D-erythritol CMP-lyase (cyclizing) | 2-phospho-4--cytidine5-diphospho-2-C-methyl-D-erythritol <=> CMP + 2-C-methyl-D-erythritol2-4-cyclodiphosphate | cytosol | 4.6.1.12 | NY10_RS08325 | -
rxn01501_c0: (R)-Mevalonate:NADP+ oxidoreductase (CoA acylating) | 2 NADPH + 2 H+ + HMG-CoA => 2 NADP + CoA + Mevalonic acid | cytosol | 1.1.1.34 | - | -
rxn01607_c0: ATP:(R)-mevalonate 5-phosphotransferase | ATP + Mevalonic acid <=> ADP + H+ + 5-phosphomevalonate | cytosol | 2.7.1.36 | NY10_RS06225 | -
rxn02322_c0: ATP:(R)-5-phosphomevalonate phosphotransferase | ATP + H+ + 5-phosphomevalonate <=> ADP + 5-diphosphomevalonate | cytosol | 2.7.4.2 | NY10_RS06235 | -
rxn00829_c0: ATP:(R)-5-diphosphomevalonate carboxy-lyase (adding ATP; isopentenyl-diphosphate-forming) | ATP + 5-diphosphomevalonate => ADP + Phosphate + CO2 + Isopentenyldiphosphate | cytosol | 4.1.1.33 | NY10_RS06230 | -
rxn01486_c0: trans,trans-Farnesyl-diphosphate:isopentenyl-diphosphate farnesyltranstransferase | Isopentenyldiphosphate + Farnesyldiphosphate => PPi + H+ + Geranylgeranyl diphosphate | cytosol | 2.5.1.29 | (NY10_RS06635 and NY10_RS08285) or NY10_RS08280 | -
rxn00830_c0: Isopentenyl-diphosphate delta3-delta2-isomerase | Isopentenyldiphosphate <=> DMAPP | cytosol | 5.3.3.2 | NY10_RS06240 | -
rxn01213_c0: Dimethylallyl-diphosphate:isopentenyl-diphosphate | Isopentenyldiphosphate + DMAPP => PPi + H+ + Geranyldiphosphate | cytosol | 2.5.1.1 | NY10_RS11790 | -
rxn01466_c0: Geranyl-diphosphate:isopentenyl-diphosphate geranyltrans-transferase | Isopentenyldiphosphate + Geranyldiphosphate => PPi + H+ + Farnesyldiphosphate | cytosol | 2.5.1.10 | NY10_RS11790 | -
rxn09345_c0: Undecaprenyl diphosphate synthase | 8 Isopentenyldiphosphate + Farnesyldiphosphate <=> 8 PPi + 8 H+ + Bactoprenyl diphosphate | cytosol | 2.5.1.31 | NY10_RS02505 | -

Genes: NY10_RS06635, NY10_RS08285, NY10_RS08280, NY10_RS02515, NY10_RS06240, NY10_RS08325, NY10_RS08990, NY10_RS06230, NY10_RS06225, NY10_RS11790, NY10_RS06235, NY10_RS02505